L-valine biosynthesis in Thalassospira alkalitolerans

Class: Amino-acid biosynthesis. Proteins placed by automatic annotation (unreviewed entries).

Sub-pathway: L-valine from pyruvate
Step 1 of 4: acetolactate synthase (EC 2.2.1.6). Genes: TALK_04925 (A0A1Y2LF81), TALK_04920 (A0A1Y2LFC7)
  2 pyruvate + H(+) = (2S)-2-acetolactate + CO2 [RHEA:25249]
Step 2 of 4: ketol-acid reductoisomerase (NADP(+)) (EC 1.1.1.86); ketol-acid reductoisomerase [NAD(P)(+)] (EC 1.1.1.383). Genes: ilvC (TALK_04915, A0A1Y2LF01)
  (2R)-2,3-dihydroxy-3-methylbutanoate + NADP(+) = (2S)-2-acetolactate + NADPH + H(+) [RHEA:22068]
  (2R,3R)-2,3-dihydroxy-3-methylpentanoate + NADP(+) = (S)-2-ethyl-2-hydroxy-3-oxobutanoate + NADPH + H(+) [RHEA:13493]
Step 3 of 4: dihydroxy-acid dehydratase (EC 4.2.1.9). Genes: ilvD (TALK_09950, A0A1Y2LDZ2)
  (2R)-2,3-dihydroxy-3-methylbutanoate = 3-methyl-2-oxobutanoate + H2O [RHEA:24809]
  (2R,3R)-2,3-dihydroxy-3-methylpentanoate = (S)-3-methyl-2-oxopentanoate + H2O [RHEA:27694]
Step 4 of 4: branched-chain-amino-acid transaminase (EC 2.6.1.42). Genes: ilvE (TALK_15760, A0A1Y2L8J2)
  L-valine + 2-oxoglutarate = 3-methyl-2-oxobutanoate + L-glutamate [RHEA:24813]
  L-isoleucine + 2-oxoglutarate = (S)-3-methyl-2-oxopentanoate + L-glutamate [RHEA:24801]
  L-leucine + 2-oxoglutarate = 4-methyl-2-oxopentanoate + L-glutamate [RHEA:18321]
